# Protein modification > lipidation > glycophosphatidylinositol (GPI) anchor addition > GPI pre-assembly > mannosyltransferase-I complex > alpha-1,4-mannosyltransferase component PIG-M

Organism: Quercus lobata
Source: MapMan bin assignment (PLAZA 5.0)

Genes assigned to this bin (1):
- QL11p052661

Identifier: 18.3.4.1.3.1
Parent bin: Protein modification > lipidation > glycophosphatidylinositol (GPI) anchor addition > GPI pre-assembly > mannosyltransferase-I complex
